Protein modification > glycosylation > N-linked glycosylation > complex N-glycan maturation > alpha-1,4-fucosyltransferase
Lotus japonicus, MapMan bin assignment (PLAZA 5.0)

Identifier: 18.1.1.6.10
Parent bin: Protein modification > glycosylation > N-linked glycosylation > complex N-glycan maturation

Genes assigned to this bin (1):
- Lj5g0012683
